Pathway: Novobiocin biosynthesis - Pseudomonas cannabina pv. alisalensis
KEGG pathway pcab00401
Organism: Pseudomonas cannabina pv. alisalensis (Prokaryotes > Bacteria > other Gammaproteobacteria > Pseudomonas)
Genes are placed on KEGG's reference pathway by orthology. The organism may not use every step.
Class: Metabolism > Biosynthesis of other secondary metabolites

Reactions
  L-Tyrosine <=> 3-(4-Hydroxyphenyl)pyruvate. L-Tyrosine + 2-Oxoglutarate <=> 3-(4-Hydroxyphenyl)pyruvate + L-Glutamate (R00734, EC 2.6.1.57, 2.6.1.9). Catalysed by histidinol-phosphate aminotransferase: JGS08_21625; aromatic-amino-acid transaminase: JGS08_17020, JGS08_25130.
  Prephenate => 3-(4-Hydroxyphenyl)pyruvate. Prephenate + NAD+ <=> 3-(4-Hydroxyphenyl)pyruvate + CO2 + NADH + H+ (R01728, EC 1.3.1.12). Catalysed by cyclohexadieny/prephenate dehydrogenase / 3-phosphoshikimate 1-carboxyvinyltransferase: JGS08_06535.
